Organism: Gordonibacter urolithinfaciens. Proteins placed by automatic annotation (unreviewed entries).

Other members. Genes: dltC (GO738_13050, A0A6N8IK30)

Pathway: lipoteichoic acid biosynthesis (cell wall biogenesis) in Gordonibacter urolithinfaciens.
